L-methionine biosynthesis via de novo pathway in Pararhizobium polonicum

Class: Amino-acid biosynthesis. Proteins placed by automatic annotation (unreviewed entries).

Sub-pathway: L-homocysteine from O-succinyl-L-homoserine
Step 1 of 1. Genes: metZ (ADU59_02900, A0A1C7P674)
  O-succinyl-L-homoserine + hydrogen sulfide = L-homocysteine + succinate [RHEA:27826]

Sub-pathway: L-homoserine from L-aspartate
Step 1 of 3: aspartate kinase (EC 2.7.2.4). Genes: ADU59_28940 (A0A1C7NSQ2)
  L-aspartate + ATP = 4-phospho-L-aspartate + ADP [RHEA:23776]
Step 2 of 3: aspartate-semialdehyde dehydrogenase (EC 1.2.1.11). Genes: asd (ADU59_20525, A0A1C7NX77)
  L-aspartate 4-semialdehyde + phosphate + NADP(+) = 4-phospho-L-aspartate + NADPH + H(+) [RHEA:24284]

Sub-pathway: L-methionine from L-homocysteine (MetH route)
Step 1 of 1: methionine synthase (EC 2.1.1.13). Genes: ADU59_17445 (A0A1C7NZJ7)
  (6S)-5-methyl-5,6,7,8-tetrahydrofolate + L-homocysteine = (6S)-5,6,7,8-tetrahydrofolate + L-methionine [RHEA:11172]

Sub-pathway: O-acetyl-L-homoserine from L-homoserine
Step 1 of 1: homoserine O-acetyltransferase (EC 2.3.1.31). Genes: metAA (ADU59_16720, A0A1C7NZA0)
  L-homoserine + acetyl-CoA = O-acetyl-L-homoserine + CoA [RHEA:13701]

Not placed at a step:
Other members. Genes: ADU59_18110 (A0A1C7NYR3), ADU59_05555 (A0A1C7P7A2)
